Alpha-ribazole biosynthesis in Paenibacillus apii

Class: Nucleoside biosynthesis. Proteins placed by automatic annotation (unreviewed entries).

Sub-pathway: alpha-ribazole from 5,6-dimethylbenzimidazole
Step 1 of 2: nicotinate-nucleotide--dimethylbenzimidazole phosphoribosyltransferase (EC 2.4.2.21). Genes: cobT (G5B47_12005, A0A6M1PHV1)
  5,6-dimethylbenzimidazole + nicotinate beta-D-ribonucleotide = alpha-ribazole 5'-phosphate + nicotinate + H(+) [RHEA:11196]
